EMBL GEMs Melioribacter roseus P3M 2: Exchange and demand reactions
Organism: Melioribacter roseus P3M 2
143 reactions.

Boundary reactions, extracellular space, both ways: H2O; H+; 2-Phosphoglycolate; L-Leucine; 3-Methylbutanoic acid; L-alanine-D-glutamate-meso-2,6-diaminoheptanedioate; L-Alanine; Chloride; L-alanine-D-glutamate-meso-2,6-diaminoheptanedioate-D-alanine; L-Arabinose; Acetaldehyde; Acetate; Choline; Phosphate; Adenosine; Ammonium; L-Malate; D-Alanyl-D-alanine; L-Asparagine; L-Cysteine; D-Alanine; Glycine; L-Arginine; Cys-Gly; Maltotriose; N-Acetyl-D-glucosamine(anhydrous)N-Acetylmuramic acid; D Arabinose; Fe3+; L-Lysine; Ornithine; L-Aspartate; Arsenite; Arsenate; Potassium; L-Proline; Methanol; Butyrate (n-C4:0); Calcium; Citrate; Magnesium; Mn2+; Co2+; Zinc; Formate; Oxalate; CO2; Cu2+; Cu+; O2; L-Glutamate; Cytidine; Deoxyadenosine; Decanoate (n-C10:0); Deoxycytidine; Dodecanoate (n-C12:0); Deoxyribose; D-Serine; Deoxyuridine; Anode (oxidized); Anode (reduced); Outer Membrane Cytochrome c type oxidized (high potential); Outer Membrane Cytochrome c reduced (high potential); Phosphoethanolamine KDO(2)-lipid (A); D-Galacturonate; Hexadecanoate (n-C16:0); Hexadecenoate (n-C16:1); Octadecanoate (n-C18:0); Octadecenoate (n-C18:1); Tetradecanoate (n-C14:0); Ethanolamine; Ethanol; H2; Fe2+; Enterochelin; Fe-enterobactin; D-Fructose; L-Fucose; Sn-Glycero-3-phosphoethanolamine; D-Galactose; Galactomannan(n=4 repeat units mannose, alpha-1,4 man); Galactomannan (n=600 repeat units mannose, alpha-1,4 man); Galactomannan(n=6 repeat units mannose, alpha-1,4 man); Reduced glutathione; D-Gluconate; D-Glucuronate; Beta-1,3/1,4-glucan (Barley, n=6, Glc beta1->3,4 Glc); Beta-1,3/1,4-glucan (Barley, n=4, Glc beta1->3,4 Glc); Glycine betaine; Glycerol; 4-Amino-4-deoxy-L-arabinose modified core oligosaccharide lipid A (G. metallireducens, variant 1); 4-Amino-4-deoxy-L-arabinose modified core oligosaccharide lipid A (G. metallireducens, variant 2); Oxidized glutathione; Hydrogen peroxide; Guanine; Hydrogen sulfide; 4-Hydroxyphenylacetate; Hypoxanthine; Hexanoate (n-C6:0); L-Isoleucine; Myo-Inositol; KDO(2)-lipid IV(A); Alpha L Arabinan; Lactose; L-Lactate; Laminaribiose; Laminarin (n=30 repeat units, beta -1,3 glc); L-Lyxose; Maltoheptaose; Maltohexaose; Mannotetraose; Melibiose; Nitrite; Nitrate; Uridine; Undecaprenyl diphosphate galactose-rhamnose-mannose-abequose-acetyl; Octanoate (n-C8:0); (R)-Pantothenate; Propionate (n-C3:0); L-Prolinylglycine; Putrescine; Pullulan (n=1200 repeat units, alpha-1,4 and alph-1,6 bounds); Pyruvate; Sulfate; Urate; L-Valine; Spermidine; L-Rhamnose; D-Sorbitol; Sulfur; Thymidine; Toluene; Trehalose; Tetradecenoate (n-C14:1); Xylan (12 backbone units, 3 glcur side chain); Xylan (4 backbone units, 1 glcur side chain); Xylan (8 backbone units, 2 glcur side chain); Xylotriose; D-Xylose; Xylobiose.

Boundary reactions, cytosol, leaves the system: 4-Hydroxy-benzyl alcohol; 5'-deoxyribose; Heme O; Siroheme.